Organism: Zea mays Il14H
Source: MaizeGDB_E2P2_Il14H E2P2 pathway table (computationally predicted pathway/genome database)

Reaction steps:
1. all holo-acyl carrier proteins + H2O => 4'-phosphopantetheine + all apo-acyl carrier proteins + H+ (EC 3.1.4.14)
   no enzyme is linked to this step in the database
   follows step 2
2. all apo-acyl carrier proteins + coenzyme A => adenosine 3',5'-bisphosphate + all holo-acyl carrier proteins + H+ (EC 2.7.8.7)
   enzyme: holo-[acyl-carrier-protein] synthase, encoded by Zm00028ab000790, Zm00028ab080540, Zm00028ab201900, Zm00028ab437320

Genes (4): Zm00028ab000790, Zm00028ab080540, Zm00028ab201900, Zm00028ab437320

This is the pathway acyl carrier protein metabolism

Identifier: PWY-6012
Synonyms: [acp] metabolism; ACP metabolism
Pathway class: Protein Modification
Evidence in the reference record: experimental

Summary (from the reference record of this pathway):
All polyketide synthases, fatty-acid synthases and non-ribosomal peptide synthases require post-translational modification of their constituent acyl-carrier-protein (ACP) domains to become catalytically active. The inactive apo-proteins are converted into their active holo-forms by transfer of the 4'-phosphopantetheine moiety of coenzyme A to the side chain hydroxy group of a conserved serine residue in each ACP domain. The human 4'-phosphopantetheinyl transferase enzyme can activate both the ACP domain of the human cytosolic multifunctional fatty acid synthase and that associated with human mitochondria as well as peptidyl-carrier and acyl-carrier proteins from prokaryotes [PMID 12815048]. In yeast, on the other hand, three different enzymes catalyze the activation of different ACP proteins. Removal of the 4-phosphopantetheinyl moiety from holo-ACP is carried out by EC 3.1.4.14, acyl carrier protein phosphodiesterase. The enzyme from E. coli has been characterized, and found not to be essential for growth. Its physiological role of is unknown [PMID 16107329].
